Protein biosynthesis > mRNA quality control > Exon Junction complex (EJC) > core components > helicase component eIF4A3
Brachypodium distachyon, MapMan bin assignment (PLAZA 5.0)

Identifier: 17.3.1.1.1
Parent bin: Protein biosynthesis > mRNA quality control > Exon Junction complex (EJC) > core components

Genes assigned to this bin (2):
- LOC100830518 (eukaryotic initiation factor 4A-III homolog A)
- Bradi4g34281
